Vesicle trafficking > ER export trafficking > vesicle tethering > TRAPP-I tethering complex > component TRAPPC5/TRS31
Avicennia marina, MapMan bin assignment (PLAZA 5.0)

Identifier: 22.1.3.1.5
Parent bin: Vesicle trafficking > ER export trafficking > vesicle tethering > TRAPP-I tethering complex

Genes assigned to this bin (1):
- MSTRG.6119
